One subsystem of AGORA2 Tannerella sp 6 1 58FAA CT1, a genome-scale metabolic model of Tannerella sp 6 1 58FAA CT1, version 2.01: 10 reactions and 7 genes.

1. acyl-carrier protein synthase, EC 2.7.8.7
   apoprotein + Coenzyme A -> acyl carrier protein + proton + adenosine 3,5-bismonophosphate(4-)  (cytosol)

2. 3-methyl-2-oxobutanoate hydroxymethyltransferase, EC 2.1.2.11
   3-methyl-2-oxobutanoate + Water + 5,10-Methylenetetrahydrofolate -> 2-Dehydropantoate + 5,6,7,8-Tetrahydrofolate  (cytosol)
   Genes: HMPREF1033_RS15580

3. 2 dehydropantoate 2 reductase, EC 1.1.1.169
   2-Dehydropantoate + proton + Nicotinamide adenine dinucleotide phosphate - reduced <-> Nicotinamide adenine dinucleotide phosphate + (R)-Pantoate  (cytosol)
   Genes: HMPREF1033_RS06880

4. pantothenate synthase, EC 6.3.2.1
   beta-alanine + ATP + (R)-Pantoate -> AMP + proton + (R)-Pantothenate + Diphosphate  (cytosol)
   Genes: HMPREF1033_RS01500

5. Pantothenate Kinase, EC 2.7.1.33
   ATP + (R)-Pantothenate -> D-4-Phosphopantothenate + ADP + proton  (cytosol)
   Genes: HMPREF1033_RS05660

6. Phosphopantothenate-Cysteine Ligase, EC 6.3.2.-, 6.3.2.5
   D-4-Phosphopantothenate + ATP + L-cysteine -> N-((R)-4-Phosphopantothenoyl)-L-cysteine + AMP + proton + Diphosphate  (cytosol)
   Genes: HMPREF1033_RS13700

7. Phosphopantothenoylcysteine Decarboxylase, EC 4.1.1.36
   N-((R)-4-Phosphopantothenoyl)-L-cysteine + proton -> Carbon dioxide + Pantetheine 4-phosphate  (cytosol)
   Genes: HMPREF1033_RS13700 and HMPREF1033_RS13700

8. Phosphopantetheine Adenylyltransferase (Ec 2.7.7.3)
   ATP + proton + Pantetheine 4-phosphate -> Dephospho-CoA + Diphosphate  (cytosol)
   Genes: HMPREF1033_RS09990

9. Dephospho Coenzyme A Kinase, EC 2.7.1.24
   ATP + Dephospho-CoA -> ADP + Coenzyme A + proton  (cytosol)
   Genes: HMPREF1033_RS03740

10. (R)-4-Phosphopantothenate:L-Cysteine Ligase Ec:6.3.2.5
   D-4-Phosphopantothenate + CTP + L-cysteine -> N-((R)-4-Phosphopantothenoyl)-L-cysteine + CMP + proton + Diphosphate  (cytosol)
   Genes: HMPREF1033_RS13700

Genes: HMPREF1033_RS03740, HMPREF1033_RS06880, HMPREF1033_RS15580, HMPREF1033_RS01500, HMPREF1033_RS05660, HMPREF1033_RS13700, HMPREF1033_RS09990

Subsystem: CoA synthesis